# Vesicle trafficking > post-Golgi trafficking > clathrin coated vesicle (CCV) machinery > AP-5 cargo adaptor complex

Organism: Triticum turgidum
Source: MapMan bin assignment (PLAZA 5.0)

Vesicle trafficking > post-Golgi trafficking > clathrin coated vesicle (CCV) machinery > AP-5 cargo adaptor complex > large subunit zeta (AP5Z) (2):
TRITD2Av1G263070, TRITD2Bv1G225520

Vesicle trafficking > post-Golgi trafficking > clathrin coated vesicle (CCV) machinery > AP-5 cargo adaptor complex > large subunit beta (AP5B) (2):
TRITD6Av1G225530, TRITD6Bv1G225510

Vesicle trafficking > post-Golgi trafficking > clathrin coated vesicle (CCV) machinery > AP-5 cargo adaptor complex > medium subunit mu (AP5M) (2):
TRITD5Av1G055870, TRITD5Bv1G050340

Identifier: 22.3.1.6
Parent bin: Vesicle trafficking > post-Golgi trafficking > clathrin coated vesicle (CCV) machinery
Child terms with annotated genes: Vesicle trafficking > post-Golgi trafficking > clathrin coated vesicle (CCV) machinery > AP-5 cargo adaptor complex > large subunit zeta (AP5Z) (2); Vesicle trafficking > post-Golgi trafficking > clathrin coated vesicle (CCV) machinery > AP-5 cargo adaptor complex > large subunit beta (AP5B) (2); Vesicle trafficking > post-Golgi trafficking > clathrin coated vesicle (CCV) machinery > AP-5 cargo adaptor complex > medium subunit mu (AP5M) (2)
